One subsystem of Cryptococcus neoformans var. grubii H99 (sysyboom/iCNG99), a genome-scale metabolic model of Cryptococcus neoformans: 7 reactions and 9 genes.

reaction | equation | compartment | EC | gene rule | PMID
farnesal:NAD+ oxidoreductase | NAD+ + H2O + 2-trans,6-trans-Farnesal => NADH + 2 H+ + Farnesoic acid | mitochondria | 1.2.1.3 | CNAG_06010 or CNAG_06018 or CNAG_01078 or CNAG_05113 or CNAG_06628 | -
juvenile hormone III acylhydrolase | Juvenile hormone III + H2O => Methanol + Juvenile hormone III acid + H+ | extracellular | 3.1.1.59 | CNAG_04869 | -
rxn11536 | H2O + (10S)-Juvenile hormone III diol => Methanol + H+ + (10S)-Juvenile hormone III acid diol | extracellular | 3.1.1.59 | CNAG_04869 | -
farnesyl-diphosphate phosphohydrolase | trans,trans-Farnesyl diphosphate + 2 H2O => 2 Orthophosphate + 2 H+ + (2E,6E)-Farnesol | cytoplasm | 3.1.3.- | CNAG_03957 | -
2-trans,6-trans-farnesol:NADP+ 1-oxidoreductase | NADP+ + (2E,6E)-Farnesol <=> NADPH + H+ + 2-trans,6-trans-Farnesal | cytoplasm | 1.1.1.216 | CNAG_02935 | -
farnesal:NAD+ oxidoreductase | NAD+ + H2O + 2-trans,6-trans-Farnesal => NADH + 2 H+ + Farnesoic acid | cytoplasm | 1.2.1.3 | CNAG_06010 or CNAG_06018 or CNAG_01078 or CNAG_05113 or CNAG_06628 | -
S-adenosyl-L-methionine:(2E,6E)-farnesoate O-methyltransferase | S-Adenosyl-L-methionine + Farnesoic acid => S-Adenosyl-L-homocysteine + Methyl farnesoate | cytoplasm | 2.1.1.325 | CNAG_01129 | -

Genes: CNAG_06010, CNAG_06018, CNAG_01078, CNAG_05113, CNAG_06628, CNAG_04869, CNAG_03957, CNAG_02935, CNAG_01129

Subsystem: Insect hormone biosynthesis